EMBL GEMs Celeribacter marinus IMCC 12053: Tyrosine, Tryptophan, and Phenylalanine Metabolism
Organism: Celeribacter marinus IMCC 12053
19 reactions and 27 genes.
The model file names no subsystems; reactions are grouped by the subsystem or pathway that their identifiers have in BiGG, VMH, KEGG or MetaCyc, so a group may be only a fragment of its pathway.

1. 3-deoxy-D-arabino-heptulosonate 7-phosphate synthetase, EC 2.5.1.54
   D-Erythrose 4-phosphate + H2O + Phosphoenolpyruvate => 2-Dehydro-3-deoxy-D-arabino-heptonate 7-phosphate + Phosphate  (cytosol)
   Genes: WP_062215372.1

2. 3-dehydroquinate synthase, EC 4.2.3.4
   2-Dehydro-3-deoxy-D-arabino-heptonate 7-phosphate => 3-Dehydroquinate + Phosphate  (cytosol)
   Genes: WP_062215443.1

3. 3-dehydroquinate dehydratase, irreversible, EC 4.2.1.10
   3-Dehydroquinate => 3-Dehydroshikimate + H2O  (cytosol)
   Genes: WP_062214973.1

4. Shikimate dehydrogenase, EC 1.1.1.282
   3-Dehydroshikimate + H+ + NADPH <=> NADP+ + Shikimate  (cytosol)
   Genes: WP_062214971.1 or WP_062218112.1

5. Shikimate kinase, EC 2.7.1.71
   ATP + Shikimate => ADP + H+ + Shikimate 5-phosphate  (cytosol)
   Genes: WP_082389017.1

6. 3-phosphoshikimate 1-carboxyvinyltransferase, EC 2.5.1.19
   Phosphoenolpyruvate + Shikimate 5-phosphate <=> 5-O-(1-Carboxyvinyl)-3-phosphoshikimate + Phosphate  (cytosol)
   Genes: WP_062217123.1

7. Chorismate synthase, EC 4.2.3.5
   5-O-(1-Carboxyvinyl)-3-phosphoshikimate => Chorismate + Phosphate  (cytosol)
   Genes: WP_062218346.1

8. Anthranilate synthase, EC 4.1.3.27
   Chorismate + L-Glutamine => Anthranilate + L-Glutamate + H+ + Pyruvate  (cytosol)
   Genes: WP_062215775.1 or (WP_062215775.1 and WP_062218829.1)

9. Anthranilate phosphoribosyltransferase, EC 2.4.2.18
   Anthranilate + 5-Phospho-alpha-D-ribose 1-diphosphate => Diphosphate + N-(5-Phospho-D-ribosyl)anthranilate  (cytosol)
   Genes: WP_062215775.1 or WP_062215777.1

10. Phosphoribosylanthranilate isomerase (irreversible), EC 5.3.1.24
   N-(5-Phospho-D-ribosyl)anthranilate => 1-(2-Carboxyphenylamino)-1-deoxy-D-ribulose 5-phosphate  (cytosol)
   Genes: WP_062217102.1

11. Indole-3-glycerol-phosphate synthase, EC 4.1.1.48
   1-(2-Carboxyphenylamino)-1-deoxy-D-ribulose 5-phosphate + H+ => C'-(3-Indolyl)-glycerol 3-phosphate + CO2 + H2O  (cytosol)
   Genes: WP_062215792.1

12. Tryptophan synthase (indoleglycerol phosphate), EC 4.2.1.20
   C'-(3-Indolyl)-glycerol 3-phosphate + L-Serine => Glyceraldehyde 3-phosphate + H2O + L-Tryptophan  (cytosol)
   Genes: WP_062217072.1 and WP_062217096.1

13. Tryptophan synthase (indoleglycerol phosphate), EC 4.2.1.20
   C'-(3-Indolyl)-glycerol 3-phosphate => Glyceraldehyde 3-phosphate + Indole  (cytosol)
   Genes: WP_062217072.1

14. Tryptophan synthase (indole), EC 4.2.1.20
   Indole + L-Serine => H2O + L-Tryptophan  (cytosol)
   Genes: WP_062217096.1

15. Phenylalanine transaminase, EC 2.6.1.9
   2-Oxoglutarate + L-Phenylalanine <=> L-Glutamate + Phenylpyruvate  (cytosol)
   Genes: WP_062216503.1 or WP_062216530.1 or WP_062218326.1 or WP_062218825.1 or WP_062218970.1 or WP_062219499.1 or WP_062219536.1 or WP_062221043.1

16. Tyrosine transaminase, EC 2.6.1.1, 2.6.1.5, 2.6.1.57
   2-Oxoglutarate + L-Tyrosine <=> 3-(4-Hydroxyphenyl)pyruvate + L-Glutamate  (cytosol)
   Genes: WP_062216503.1 or WP_062218825.1 or WP_062218970.1 or WP_062219499.1 or WP_062219536.1 or WP_062221043.1

17. Chorismate mutase, EC 5.4.99.5
   Chorismate => Prephenate  (cytosol)
   Genes: WP_062216600.1 or WP_062216764.1 or WP_062219784.1

18. Prephenate dehydrogenase, EC 1.3.1.12
   NAD+ + Prephenate => 3-(4-Hydroxyphenyl)pyruvate + CO2 + NADH  (cytosol)
   Genes: WP_062216501.1 or WP_062216600.1 or WP_062217123.1 or WP_062219784.1

19. Prephenate dehydratase, EC 4.2.1.91
   H+ + Prephenate => CO2 + H2O + Phenylpyruvate  (cytosol)
   Genes: WP_062216764.1